Clusters of the STRING functional association network
Organism: Lactuca sativa

Mixed, incl. Maintenance of meiotic sister chromatid cohesion, and Endosulphine: LSAT_9X61041, LSAT_8X86021, LSAT_1X121721, LSAT_5X145120, LSAT_7X109900, LSAT_5X82960, LSAT_2X99900
Mixed, incl. Protein of unknown function DUF1005, and CCAAT/enhancer-binding protein C/EBP: LSAT_6X45641, LSAT_5X150000, LSAT_3X46800, LSAT_6X108181, LSAT_8X86320, LSAT_8X165141
GCF, C-terminal, and SecA DEAD-like, N-terminal: LSAT_4X1641, LSAT_1X58301, LSAT_9X37500, LSAT_9X37520, LSAT_5X15761
High-affinity nitrate transporter, and Homeobox-leucine zipper protein GLABRA2/ANL2/PDF2/ATML1-like: LSAT_9X84361, LSAT_9X84700, LSAT_8X781, LSAT_4X77520, LSAT_5X13980
Mixed, incl. DhaK domain, and Negative regulation of plant-type hypersensitive response: LSAT_6X34980, LSAT_3X2541, LSAT_8X13541, LSAT_7X69961, LSAT_5X188701
Mostly uncharacterized, incl. Protein of unknown function (DUF1644), and Domain of unknown function DUF4050: LSAT_4X119500, LSAT_8X19061, LSAT_2X108540, LSAT_4X26401, LSAT_0X6661, LSAT_2X79701, LSAT_8X88881, LSAT_8X57341, LSAT_5X1520, LSAT_6X86700, LSAT_6X7081
Mixed, incl. Protein of unknown function (DUF1644), and Early nodulin-like protein domain: LSAT_4X26401, LSAT_0X6661, LSAT_8X57341, LSAT_5X1520, LSAT_6X7081
Mixed, incl. Endosulphine, and Dormancy/auxin associated protein: LSAT_4X46240, LSAT_7X20981, LSAT_9X30040, LSAT_3X24701, LSAT_8X1141, LSAT_8X129320
Mixed, incl. Phosphoglycerate dehydrogenase activity, and AtDRB-like, second double-stranded RNA binding domain, plant: LSAT_5X99801, LSAT_9X12420, LSAT_2X112300, LSAT_1X17701, LSAT_9X109621, LSAT_8X20901, LSAT_8X16261
Mixed, incl. High-affinity nitrate transporter, and Cadmium ion homeostasis: LSAT_1X69561, LSAT_9X84580, LSAT_2X114040, LSAT_3X13041, LSAT_4X77500, LSAT_4X77580, LSAT_6X6580, LSAT_2X81320
Mixed, incl. Cutinase activity, and Short calmodulin-binding motif containing conserved Ile and Gln residues.: LSAT_4X57601, LSAT_1X112901, LSAT_1X112681, LSAT_7X74560, LSAT_6X101180, LSAT_2X131600, LSAT_9X91601, LSAT_6X14620, LSAT_9X20721, LSAT_7X51381, LSAT_3X123101, LSAT_8X88521, LSAT_6X10301, LSAT_6X10381, LSAT_0X13420, LSAT_4X77480, LSAT_2X19020, LSAT_4X143520, LSAT_6X4360, LSAT_2X94621, LSAT_4X50641
Mostly uncharacterized, incl. Atos-like, C-terminal, and Protein WAVE-DAMPENED 2-like: LSAT_4X57601, LSAT_6X101180, LSAT_9X20721, LSAT_3X123101, LSAT_8X88521, LSAT_4X77480, LSAT_2X19020, LSAT_4X143520, LSAT_6X4360, LSAT_2X94621, LSAT_4X50641
Mixed, incl. Protein WAVE-DAMPENED 2-like, and High-affinity nitrate transporter: LSAT_6X101180, LSAT_3X123101, LSAT_8X88521, LSAT_4X77480, LSAT_2X19020, LSAT_6X4360
Mixed, incl. Cutinase activity, and Preprophase band: LSAT_1X112901, LSAT_2X131600, LSAT_9X91601, LSAT_6X10301, LSAT_6X10381, LSAT_0X13420
Mixed, incl. Protein Red-like, and DEx/H-box helicases activate type I IFN and inflammatory cytokines production: LSAT_5X2020, LSAT_3X128061, LSAT_7X48600, LSAT_7X48580, LSAT_9X75640, LSAT_8X150161, LSAT_5X37600, LSAT_3X22381, LSAT_8X39220, LSAT_3X37581, LSAT_9X24820, LSAT_9X72680, LSAT_2X129760, LSAT_0X10701, LSAT_5X77300, LSAT_5X138760
Mixed, incl. Protein of unknown function DUF789, and BZR family: LSAT_5X168460, LSAT_7X72040, LSAT_6X60420, LSAT_4X19860, LSAT_7X45220, LSAT_5X156100, LSAT_5X149080, LSAT_5X160961, LSAT_5X157100, LSAT_8X140740, LSAT_8X83020, LSAT_5X161220, LSAT_6X32800, LSAT_0X13081, LSAT_7X24321, LSAT_5X105680, LSAT_2X91581, LSAT_1X18200, LSAT_9X6420, LSAT_5X165801, LSAT_3X4660, LSAT_3X67961, LSAT_4X145320, LSAT_4X166000, LSAT_1X14940, LSAT_1X44521, LSAT_4X27540, LSAT_6X115040, LSAT_4X122280, LSAT_1X109401, LSAT_3X32361, LSAT_2X117620, LSAT_9X73681, LSAT_5X29981, LSAT_2X79760, LSAT_3X61660, LSAT_3X61501, LSAT_2X20321, LSAT_1X100961, LSAT_0X28581, LSAT_3X82380, LSAT_4X140800, LSAT_5X178901, LSAT_8X15820, LSAT_8X15940, LSAT_8X15960, LSAT_8X16081, LSAT_1X38141, LSAT_5X116600, LSAT_5X116440, LSAT_7X73641, LSAT_8X162201, LSAT_1X101101, LSAT_7X103160
Mixed, incl. Protein of unknown function DUF789, and PAM2-containing protein CID1/CID2: LSAT_5X168460, LSAT_7X72040, LSAT_4X19860, LSAT_7X45220, LSAT_5X160961, LSAT_5X157100, LSAT_8X140740, LSAT_8X83020, LSAT_5X161220, LSAT_0X13081, LSAT_5X105680, LSAT_2X91581, LSAT_5X165801, LSAT_3X4660, LSAT_3X67961, LSAT_4X166000, LSAT_1X44521, LSAT_6X115040, LSAT_3X32361, LSAT_2X117620, LSAT_9X73681, LSAT_3X61660, LSAT_3X61501, LSAT_2X20321, LSAT_1X100961, LSAT_3X82380, LSAT_4X140800, LSAT_5X178901, LSAT_1X38141, LSAT_5X116600, LSAT_5X116440, LSAT_7X73641, LSAT_8X162201, LSAT_1X101101, LSAT_7X103160
Mixed, incl. Protein of unknown function DUF789, and PAM2-containing protein CID1/CID2: LSAT_5X168460, LSAT_7X72040, LSAT_7X45220, LSAT_5X160961, LSAT_5X157100, LSAT_8X140740, LSAT_8X83020, LSAT_5X161220, LSAT_4X166000, LSAT_2X117620, LSAT_9X73681, LSAT_3X61660, LSAT_3X61501, LSAT_2X20321, LSAT_3X82380, LSAT_4X140800, LSAT_5X116600, LSAT_5X116440, LSAT_7X73641
Mixed, incl. Trihelix transcription factor ASIL1/2-like, and Protein SENSITIVE TO PROTON RHIZOTOXICITY 1/2: LSAT_5X168460, LSAT_7X72040, LSAT_5X160961, LSAT_5X157100, LSAT_8X140740, LSAT_4X166000, LSAT_2X117620, LSAT_3X61501, LSAT_2X20321, LSAT_3X82380, LSAT_4X140800, LSAT_5X116600, LSAT_5X116440
Mixed, incl. PAM2-containing protein CID1/CID2, and Alcohol dehydrogenase transcription factor Myb/SANT-like: LSAT_5X168460, LSAT_5X160961, LSAT_8X140740, LSAT_2X117620, LSAT_2X20321, LSAT_3X82380, LSAT_5X116440
Mixed, incl. DEx/H-box helicases activate type I IFN and inflammatory cytokines production, and Protein Red-like: LSAT_5X2020, LSAT_3X128061, LSAT_7X48580, LSAT_9X75640, LSAT_8X150161, LSAT_3X22381, LSAT_8X39220, LSAT_9X24820, LSAT_9X72680, LSAT_0X10701, LSAT_5X77300
Mixed, incl. Protein Red-like, and DEx/H-box helicases activate type I IFN and inflammatory cytokines production: LSAT_7X48580, LSAT_9X75640, LSAT_3X22381, LSAT_9X72680, LSAT_0X10701, LSAT_5X77300
Mixed, incl. PAM2-containing protein CID1/CID2, and Stress-induced protein Di19, C-terminal: LSAT_7X45220, LSAT_8X83020, LSAT_5X161220, LSAT_3X61660, LSAT_7X73641
Mixed, incl. Protein of unknown function DUF789, and T-complex 11: LSAT_4X19860, LSAT_0X13081, LSAT_5X105680, LSAT_5X165801, LSAT_3X4660, LSAT_3X67961, LSAT_1X44521, LSAT_6X115040, LSAT_3X32361, LSAT_5X178901, LSAT_1X38141, LSAT_1X101101
Mixed, incl. Protein of unknown function DUF789, and PDDEXK-like family of unknown function: LSAT_4X19860, LSAT_3X67961, LSAT_1X44521, LSAT_6X115040, LSAT_5X178901, LSAT_1X38141, LSAT_1X101101
Mixed, incl. BZR family, and Glutamine transport: LSAT_6X60420, LSAT_5X156100, LSAT_5X149080, LSAT_6X32800, LSAT_7X24321, LSAT_1X18200, LSAT_9X6420, LSAT_4X145320, LSAT_1X14940, LSAT_4X27540, LSAT_4X122280, LSAT_1X109401, LSAT_5X29981, LSAT_2X79760, LSAT_0X28581, LSAT_8X15820, LSAT_8X15940, LSAT_8X15960, LSAT_8X16081
Mixed, incl. Glutamine transport, and Seed maturation protein: LSAT_6X60420, LSAT_5X156100, LSAT_5X149080, LSAT_6X32800, LSAT_1X18200, LSAT_9X6420, LSAT_4X145320, LSAT_4X27540, LSAT_0X28581, LSAT_8X15820, LSAT_8X15940, LSAT_8X16081
Mixed, incl. AWPM-19-like, and Glutamine transport: LSAT_5X149080, LSAT_1X18200, LSAT_4X145320, LSAT_4X27540, LSAT_0X28581, LSAT_8X15820
BZR family, and Glycogen synthase kinase 3, catalytic domain: LSAT_7X24321, LSAT_4X122280, LSAT_1X109401, LSAT_5X29981, LSAT_2X79760
Stress-induced protein Di19, C-terminal, and TMEM33/Pom33 family: LSAT_6X19480, LSAT_8X147341, LSAT_6X115061, LSAT_3X74241, LSAT_4X175840
Mostly uncharacterized, incl. DCD domain-containing protein NRP-like, and Suppressor of white apricot: LSAT_3X11361, LSAT_4X85321, LSAT_7X61641, LSAT_7X111120, LSAT_4X183200, LSAT_7X44740, LSAT_5X94541, LSAT_5X175660, LSAT_5X90100, LSAT_1X20940, LSAT_0X29161, LSAT_4X23301, LSAT_5X188341, LSAT_5X185220, LSAT_2X75840, LSAT_7X84220, LSAT_3X83600, LSAT_4X128701, LSAT_6X84200, LSAT_3X135720, LSAT_1X125081
Mostly uncharacterized, incl. PHD-zinc-finger like domain, and Gamma-aminobutyric acid transport: LSAT_4X85321, LSAT_7X61641, LSAT_4X183200, LSAT_7X44740, LSAT_5X94541, LSAT_5X175660, LSAT_5X90100, LSAT_1X20940, LSAT_4X23301, LSAT_5X185220, LSAT_2X75840, LSAT_3X83600, LSAT_4X128701, LSAT_6X84200, LSAT_3X135720, LSAT_1X125081
Mixed, incl. PHD-zinc-finger like domain, and Gamma-aminobutyric acid transport: LSAT_4X85321, LSAT_7X61641, LSAT_5X94541, LSAT_5X175660, LSAT_5X90100, LSAT_1X20940, LSAT_4X23301, LSAT_6X84200, LSAT_3X135720, LSAT_1X125081
Mixed, incl. PHD-zinc-finger like domain, and Endosulphine: LSAT_7X61641, LSAT_5X94541, LSAT_5X90100, LSAT_3X135720, LSAT_1X125081
Mixed, incl. Gamma-aminobutyric acid transport, and DCD domain-containing protein NRP-like: LSAT_4X85321, LSAT_5X175660, LSAT_1X20940, LSAT_4X23301, LSAT_6X84200
Mixed, incl. PWI domain superfamily, and RBM25, RNA recognition motif: LSAT_5X2020, LSAT_3X128061, LSAT_8X150161, LSAT_8X39220, LSAT_9X24820
Mixed, incl. RISC complex, and Conserved hypothetical protein CHP01589, plant: LSAT_4X183200, LSAT_7X44740, LSAT_5X185220, LSAT_3X83600, LSAT_4X128701
Mixed, incl. Glucuronoxylan metabolic process, and Xyloglucan biosynthetic process: LSAT_6X44241, LSAT_8X73161, LSAT_2X132381, LSAT_3X68600, LSAT_4X109141, LSAT_4X84321, LSAT_5X150801, LSAT_8X82981, LSAT_9X83280, LSAT_1X64481, LSAT_7X24220, LSAT_1X35681, LSAT_4X109621, LSAT_6X47800, LSAT_6X106600, LSAT_1X19340, LSAT_1X82341, LSAT_1X53961, LSAT_4X27361, LSAT_1X14580, LSAT_4X164401, LSAT_3X106960, LSAT_0X13500, LSAT_6X63800, LSAT_1X10240, LSAT_2X129780, LSAT_2X85701, LSAT_2X99340, LSAT_0X3541, LSAT_4X181860, LSAT_4X176081
Mixed, incl. Glucuronoxylan metabolic process, and Xyloglucan biosynthetic process: LSAT_6X44241, LSAT_8X73161, LSAT_4X109141, LSAT_4X84321, LSAT_5X150801, LSAT_8X82981, LSAT_9X83280, LSAT_1X64481, LSAT_7X24220, LSAT_4X109621, LSAT_6X106600, LSAT_1X19340, LSAT_1X53961, LSAT_4X27361, LSAT_1X14580, LSAT_4X164401, LSAT_3X106960, LSAT_6X63800, LSAT_2X129780, LSAT_2X85701, LSAT_0X3541, LSAT_4X181860, LSAT_4X176081
Mixed, incl. Glucuronoxylan metabolic process, and Zinc-binding RING-finger: LSAT_6X44241, LSAT_8X73161, LSAT_4X84321, LSAT_5X150801, LSAT_8X82981, LSAT_9X83280, LSAT_1X64481, LSAT_7X24220, LSAT_6X106600, LSAT_1X19340, LSAT_1X53961, LSAT_4X27361, LSAT_1X14580, LSAT_3X106960, LSAT_6X63800, LSAT_2X85701, LSAT_4X176081
